Urate degradation in Chiayiivirga flava

Class: Purine metabolism. Proteins placed by automatic annotation (unreviewed entries).

Sub-pathway: (S)-allantoin from urate
Step 3 of 3: 2-oxo-4-hydroxy-4-carboxy-5-ureidoimidazoline decarboxylase (EC 4.1.1.97). Genes: HNQ52_002780 (A0A7W8D7W1)
  5-hydroxy-2-oxo-4-ureido-2,5-dihydro-1H-imidazole-5-carboxylate + H(+) = (S)-allantoin + CO2 [RHEA:26301]
